KBase model GCF_000312705.1: Exchange and demand reactions
Organism: Anabaena sp. 90
75 reactions.

Boundary reactions, extracellular space, leaves the system: CO2; Gly-Gln; Deoxyuridine; Gly-Tyr; Deoxycytidine; Gly-Phe; Amylotriose; ala-L-asp-L; BET; Gly-Cys; ala-L-glu-L; Gly-Leu; L-Aspartate; Nitrate; L-Isoleucine; Hg2+; gly-glu-L; Cytidine; Deoxyadenosine; met-L-ala-L; L-Lactate; Maltose; gly-asn-L; Nitrite; Ala-His; Adenosine; Deoxyinosine; Deoxyguanosine; Uridine; Gly-Met; Thymidine; L-Leucine; Cys-Gly; Spermidine; H2S2O3; ala-L-Thr-L; Maltohexaose; 4-Hydroxy-benzylalcohol; BIOT; L-Glutamine; Ala-Gln; L-Valine; Cd2+; Cbl; L-alanylglycine; Inosine; Ala-Leu; gly-pro-L; L-Glutamate; gly-asp-L; PPi; Putrescine; Pb; L-Arabinose; L-Proline.
Boundary reactions, extracellular space, both ways: Fe2+; Co2+; Zn2+; Mg; Cl-; Mn2+; fe3; D-Glucose; NH3; Na+; Phosphate; Ca2+; K+; O2; H+; H2O; Cu2+; Sulfate.
Boundary reactions, cytosol, leaves the system: glycogen(n-1); Biomass.